choline biosynthesis I

Organism: Rosa chinensis
Source: RchinensisCyc enzyme list, placed on PMN pathways by enzyme name (computationally predicted pathway/genome database)

Reactions in order:
1. H+ + L-serine => ethanolamine + CO2 (EC 4.1.1; RXN-5641)
   no enzyme is linked to this step in the database
2. ethanolamine + ATP => H+ + O-phosphoethanolamine + ADP (EC 2.7.1.82; ETHANOLAMINE-KINASE-RXN)
   enzyme: ethanolamine kinase, encoded by RcHm_v2.0_Chr2g0088751, RcHm_v2.0_Chr2g0088811, RcHm_v2.0_Chr2g0088821, RcHm_v2.0_Chr2g0088981, RcHm_v2.0_Chr2g0089031, RcHm_v2.0_Chr1g0347241, RcHm_v2.0_Chr1g0327661, RcHm_v2.0_Chr6g0274111, RcHm_v2.0_Chr4g0418131, RcHm_v2.0_Chr2g0110271
3. S-adenosyl-L-methionine + O-phosphoethanolamine => H+ + S-adenosyl-L-homocysteine + N-methylethanolamine phosphate (EC 2.1.1.103; 2.1.1.103-RXN)
   enzyme: phosphoethanolamine N-methyltransferase, encoded by RcHm_v2.0_Chr2g0173431, RcHm_v2.0_Chr6g0286861, RcHm_v2.0_Chr6g0287841, RcHm_v2.0_Chr5g0029261, RcHm_v2.0_Chr3g0488691, RcHm_v2.0_Chr4g0393501, RcHm_v2.0_Chr7g0178471, RcHm_v2.0_Chr1g0368331
4. S-adenosyl-L-methionine + N-methylethanolamine phosphate => H+ + N-dimethylethanolamine phosphate + S-adenosyl-L-homocysteine (EC 2.1.1.103; RXN-5642)
   no enzyme is linked to this step in the database
5. S-adenosyl-L-methionine + N-dimethylethanolamine phosphate => H+ + phosphocholine + S-adenosyl-L-homocysteine (EC 2.1.1.103; RXN-5643)
   no enzyme is linked to this step in the database
6. phosphocholine + H2O => choline + phosphate (EC 3.1.3.75; RXN-5647; location: periplasm (sensu Gram-negative Bacteria))
   enzyme: phosphocholine phosphatase, encoded by RcHm_v2.0_Chr6g0310671

Genes (19): RcHm_v2.0_Chr2g0088751, RcHm_v2.0_Chr2g0088811, RcHm_v2.0_Chr2g0088821, RcHm_v2.0_Chr2g0088981, RcHm_v2.0_Chr2g0089031, RcHm_v2.0_Chr1g0347241, RcHm_v2.0_Chr1g0327661, RcHm_v2.0_Chr6g0274111, RcHm_v2.0_Chr4g0418131, RcHm_v2.0_Chr2g0110271, RcHm_v2.0_Chr2g0173431, RcHm_v2.0_Chr6g0286861, RcHm_v2.0_Chr6g0287841, RcHm_v2.0_Chr5g0029261, RcHm_v2.0_Chr3g0488691, RcHm_v2.0_Chr4g0393501, RcHm_v2.0_Chr7g0178471, RcHm_v2.0_Chr1g0368331, RcHm_v2.0_Chr6g0310671

Identifier: PWY-3385
Pathway class: Choline Biosynthesis
Part of: superpathway of choline biosynthesis
Linked pathways: phosphocholine -> choline biosynthesis III; choline -> glycine betaine biosynthesis III (plants)
Evidence in the reference record: computational
References: PMID 7748903

Summary (from the reference record of this pathway):
General information: Choline is a fundamental metabolite in plants because of its contribution to the synthesis of the membrane phospholipid phosphatidylcholine, which accounts for 40 to 60% of lipids in non-plastid plant membranes [PMID 12215503]. Choline is also a precursor for the formation of glycine betaine (glycine betaine biosynthesis III (plants)) in certain plants such as spinach, where this osmoprotectant is accumulated and confers also tolerance to salinity, drought, and other environmental stresses. In addition choline has been recognized as an essential nutrient for humans [PMID 11481443]. The choline biosynthetic pathway enables plants to decouple choline synthesis from lipid metabolism (Kennedy pathway - diacylglycerol and triacylglycerol biosynthesis) and provides them with the metabolic flexibility to adapt to environmental conditions where large and variable amounts of choline are beneficial for survival [PMID 11461929]. Pathway information: The first step in choline biosynthesis is the direct decarboxylation of serine to ethanolamine [PMID 11461929], which is catalyzed by a serine decarboxylase unique to plants [PMID 14634155]. Ethanolamine is widely recognized as the entrance compound to choline biosynthesis. The synthesis of choline from ethanolamine may take place at three parallel pathways, where three consecutive N-methylation steps are carried out either on free bases, phospho-bases, or phosphatidyl-bases [PMID 11481443]. Although choline biosynthesis accommodates different pathways in plants, most of them share the enzymatic step forming phosphoethanolamine. The N-methylation, catalyzed by the phosphoethanolamine N-methyltransferase (PEAMT), is considered to be the committing step exerting a major control over flux throughout the pathway. It has been demonstrated that the PEAMT of spinach catalyzes all three N-methylations necessary to yield phosphocholine. The confirmed intermediates of this pathway have been determined as monomethyl- and dimethylphosphoethanolamine [PMID 10799484]. However, Weretilnyk and coworkers [PMID 12228655] argued that the N-methylation of those three steps may be exercised by two different enzymes as they found a different behavior of the enzyme(s) in response to different light settings. The pathway displayed (methylation pathway) represents the main biosynthetic route as found in the chenopods family. The N-methylation may also occur species-specific on the free-base level or the phosphatidyl-base level as shown for soybean, castor bean and barley. Consequently, it has been assumed that the reactions embedded in the nucleotide and methylation pathways may be two characteristics of one overall phosphoaminoalcohol pathway for the formation of phosphatidylcholine in plants. The further metabolic fate of phosphocholine is also species-specific. Phosphocholine can either be directly dephosphorylated to release choline as observed in spinach [PMID 12232019] or incorporated into phosphatidylcholine with the subsequent release of choline, as in tobacco [PMID 10806254]. It has also been suggested that the hydrolization of sinapine yielding sinapic acid and cholin (sinapate ester biosynthesis) may contribute to the content of free choline in plants. The biosynthesis of choline appears to be regulated by a feedback response of phosphocholine inhibiting its own synthesis by decreasing N-methyltransferase (PEAMT) activities involved in the pathway [PMID 10799484]. Pre-growth of carrot and soybean suspension cells as well as Lemna paucicostata in choline enriched culture medium caused a significant decrease of methylated derivatives of phosphoethanolamine. In contrast, the activity of PEAMT was considerably increased when plants were exposed to salt stress [PMID 10799484] [PMID 12232019], which is consistent with the high demand for choline as osmoprotectant precursor in such plants.
